hydroxyjasmonate sulfate biosynthesis

Organism: Hordeum vulgare subsp. vulgare
Source: BarleyCyc enzyme list, placed on PMN pathways by enzyme name (computationally predicted pathway/genome database)

Identifier: PWY-6235
Synonyms: OHJA sulfate biosynthesis; hydroxyjasmonic acid sulfate biosynthesis
Pathway class: Jasmonate Biosynthesis
Linked pathways: a jasmonate -> jasmonic acid biosynthesis; (-)-jasmonate -> jasmonic acid biosynthesis
Evidence in the reference record: experimental
References: PMID 12637544

Summary (from the reference record of this pathway):
Jasmonates are an important class of compounds, related to jasmonic acid, found in many, if not all, plant species. These compounds may participate in a number of biological processes including resistance to herbivores and some pathogens, senescence, reproductive development, and protection against ozone (reviewed in [PMID 19025383, 16807821, 17513307]). Many different jasmonate precursors and jasmonate derivatives, including trans-12-hydroxyjasmonate (12-OHJA) and a 12-hydroxyjasmonate sulfate (12-OHJA sulfate) have been identified throughout the plant kingdom [PMID 17995915]. No biological activity has been attributed to the sulfated 12-OHJA derivative. Unlike the active compound, methyl JA, a 12-hydroxyjasmonate sulfate does not inhibit germination or root elongation in tomato seedlings [PMID 17995915]. Moreover, this is not likely to be a hydrolyzable storage form of hydroxyjasmonate because the Arabidopsis genome is not predicted to encode sulfatases [PMID 12637544]. The biological relevance of 12-OHJA is more ambiguous. trans-12-hydroxyjasmonate behaves the same as a 12-hydroxyjasmonate sulfate in root growth and germination assays in tomato, suggesting that it is also biologically inactive in that species [PMID 17995915]. However, 12-OHJA can induce tuber formation in potatoes. 12-OHJA also prompts distinct sets of transcriptional changes when compared to other jasmonates in tomato [PMID 17995915]. Neither of these compounds has been functionally characterized in Arabidopsis thaliana. Two enzymes are required for this biological pathway. To date, no hydroxylase capable of catalyzing the formation of trans-12-hydroxyjasmonate or an 11-hydroxyjasmonate have been identified. But, in vitro analyses have led to the indentification of an enzyme, sulfotransferase, capable of acting on both these substrates [PMID 12637544]. As seen with other aspects of the JA biosynthetic pathway, there may be multiple levels of regulation controlling the synthesis of these compounds. For example, transcript levels of the ST2A enzyme are up-regulated by its substrate, trans-12-hydroxyjasmonate indicating a possible feed-forward loop to tightly regulate the level of free 12-OHJA in Arabidopsis thaliana [PMID 12637544].

Reactions in order:
1. a jasmonate + dioxygen + NADPH + H+ => tuberonic acid + NADP+ + H2O (EC 1.14.13.dl; RXN-10450)
   no enzyme is linked to this step in the database
2. tuberonic acid + 3'-phosphoadenylyl-sulfate => adenosine 3',5'-bisphosphate + a 12-hydroxyjasmonate sulfate + H+ (EC 2.8.2; RXN-10451)
   enzyme: 12-hydroxyjasmonate sulfotransferase, encoded by HORVU.MOREX.r3.2HG0208280

Genes (1): HORVU.MOREX.r3.2HG0208280
